EMBL GEMs Chitiniphilus shinanonensis DSM 23277: Exchange and demand reactions
Organism: Chitiniphilus shinanonensis DSM 23277
148 reactions.

Boundary reactions, extracellular space, both ways: D-Glucose; H2O; H+; 2-Phosphoglycolate; L-Leucine; 3 Hydroxyphenylacetic acid; 4-Aminobenzoate; Chloride; Dextrin; Acetaldehyde; Acetate; Phosphate; R Acetoin; Ammonium; Adenine; Agmatine; L-Malate; L-Asparagine; L-Cysteine; L-Glutamine; L-Serine; L-Threonine; Cys-Gly; D Arabinose; Fe3+; L-Lysine; Ornithine; L-Aspartate; Potassium; Cellobiose; Methanol; Butanesulfonate; Butanesulfonate; Calcium; 1,5-Diaminopentane; Choline sulfate; Citrate; Magnesium; Mn2+; Co2+; Zinc; Succinate; Formate; Cold adapted KDO(2)-lipid (A); Oxalate; CO2; Core oligosaccharide lipid A; Cu2+; Cu+; O2; L-Cystathionine; L-Glutamate; Diacetyl; Decanoate (n-C10:0); Dodecanoate (n-C12:0); 2-Dehydro-3-deoxy-D-gluconate; 2-3-dihydroxybenzoylserine trimer-Fe-III; Dimethyl sulfide; Dimethyl sulfoxide; Deoxyribose; Phosphoethanolamine KDO(2)-lipid (A); Hexadecanoate (n-C16:0); Hexadecenoate (n-C16:1); Octadecanoate (n-C18:0); Octadecenoate (n-C18:1); Tetradecanoate (n-C14:0); Ethanesulfonate; Ethanesulfonate; Ethanol; H2; Fe2+; Enterochelin; Fe-enterobactin; Folate; D-Fructose; Fumarate; Sn-Glycero-3-phosphoethanolamine; Glycerophosphoglycerol; D-Galactose; Reduced glutathione; D-Glucuronate; Glycerol 3-phosphate; Glycine betaine; Glycogen; Glycerol; 4-Amino-4-deoxy-L-arabinose modified core oligosaccharide lipid A (G. metallireducens, variant 1); Oxidized glutathione; Hydrogen peroxide; Guanine; Hydrogen sulfide; L-Homoserine; 4-Hydroxyphenylacetate; 3-(3-hydroxy-phenyl)propionate; Hypoxanthine; Hexanoate (n-C6:0); Taurine; L-Isoleucine; Indole; Isethionic acid; Isethionate; KDO(2)-lipid IV(A); Lactose; Laminaribiose; Laminarin (n=30 repeat units, beta -1,3 glc); Maltoheptaose; Melibiose; L-Methionine; Molybdate; Methanesulfonate; Nitrous oxide; Nitrite; Nitrate; Nitric oxide; Oxaloacetate; Octanoate (n-C8:0); Phenylacetic acid; Phenylpropanoate; L-Prolinylglycine; Putrescine; Pyridoxine; Pyruvate; Sulfate; L-Valine; Raffinose; Spermidine; D-Ribose; Salmochelin-S4-Fe-III; Salmochelin-S4; Sulfite; Sulfur; Sucrose; Sulfoacetate; Sulfoacetate; Thymine; Toluene; Trehalose; Thiosulfate; Tetradecenoate (n-C14:1); Uracil; Xanthosine.
Boundary reactions, cytosol, leaves the system: 2-Octaprenyl-6-hydroxyphenol; P-Cresol; 4-Hydroxy-benzyl alcohol; 5'-deoxyribose; Bis-molybdopterin guanine dinucleotide; Heme O; Lipoate (protein bound); Siroheme.